AMP biosynthesis via de novo pathway in Mucilaginibacter limnophilus

Class: Purine metabolism. Proteins placed by automatic annotation (unreviewed entries).

Sub-pathway: AMP from IMP
Step 1 of 2: adenylosuccinate synthase (EC 6.3.4.4). Genes: purA (EOD41_15985, A0A3S3TFM1)
  IMP + L-aspartate + GTP = N(6)-(1,2-dicarboxyethyl)-AMP + GDP + phosphate + 2 H(+) [RHEA:15753]
Step 2 of 2: adenylosuccinate lyase (EC 4.3.2.2). Genes: EOD41_11290 (A0A437MSX1)
  (2S)-2-[5-amino-1-(5-phospho-beta-D-ribosyl)imidazole-4-carboxamido]succinate = 5-amino-1-(5-phospho-beta-D-ribosyl)imidazole-4-carboxamide + fumarate [RHEA:23920]
  N(6)-(1,2-dicarboxyethyl)-AMP = fumarate + AMP [RHEA:16853]
